Menaquinone biosynthesis in Limosilactobacillus ingluviei

Class: Quinol/quinone metabolism. Proteins placed by automatic annotation (unreviewed entries).

Sub-pathway: menaquinol from 1,4-dihydroxy-2-naphthoate
Step 2 of 2: demethylmenaquinone methyltransferase (EC 2.1.1.163). Genes: menG (IV41_GL002004, A0A0R2H5D2)
  a 2-demethylmenaquinol + S-adenosyl-L-methionine = a menaquinol + S-adenosyl-L-homocysteine + H(+) [RHEA:42640]

Not placed at a step:
Member: o-succinylbenzoate--CoA ligase (EC 6.2.1.26). Genes: menE (IV41_GL001527, A0A0R2H2C5)
  2-succinylbenzoate + ATP + CoA = 2-succinylbenzoyl-CoA + AMP + diphosphate [RHEA:17009]
Member: 2-succinyl-5-enolpyruvyl-6-hydroxy-3-cyclohexene-1-carboxylic-acid synthase (EC 2.2.1.9). Genes: menD (IV41_GL001543, A0A0R2GWA6)
  isochorismate + 2-oxoglutarate + H(+) = 5-enolpyruvoyl-6-hydroxy-2-succinyl-cyclohex-3-ene-1-carboxylate + CO2 [RHEA:25593]
Member: 2-succinyl-6-hydroxy-2,4-cyclohexadiene-1-carboxylate synthase (EC 4.2.99.20). Genes: menH (IV41_GL001544, A0A0R2GW81)
  5-enolpyruvoyl-6-hydroxy-2-succinyl-cyclohex-3-ene-1-carboxylate = (1R,6R)-6-hydroxy-2-succinyl-cyclohexa-2,4-diene-1-carboxylate + pyruvate [RHEA:25597]
Member: 1,4-dihydroxy-2-naphthoyl-CoA synthase (EC 4.1.3.36). Genes: menB (IV41_GL001528, A0A0R2GYX8)
  2-succinylbenzoyl-CoA + H(+) = 1,4-dihydroxy-2-naphthoyl-CoA + H2O [RHEA:26562]
Other members. Genes: IV41_GL001984 (A0A0R2GVF9), IV41_GL000692 (A0A0R2H792)
